5-methoxycarbonylmethyl-2-thiouridine-tRNA biosynthesis in Talaromyces rugulosus

Class: tRNA modification. Proteins placed by automatic annotation (unreviewed entries).

Member: molybdopterin synthase sulfurtransferase (EC 2.8.1.11); molybdopterin-synthase adenylyltransferase (EC 2.7.7.80). Genes: uba4 (TRUGW13939_01587, A0A7H8QKM5)
  [molybdopterin-synthase sulfur-carrier protein]-C-terminal Gly-Gly-AMP + S-sulfanyl-L-cysteinyl-[cysteine desulfurase] + AH2 = [molybdopterin-synthase sulfur-carrier protein]-C-terminal-Gly-aminoethanethioate + L-cysteinyl-[cysteine desulfurase] + A + AMP + 2 H(+) [RHEA:48612]
  [molybdopterin-synthase sulfur-carrier protein]-C-terminal Gly-Gly + ATP + H(+) = [molybdopterin-synthase sulfur-carrier protein]-C-terminal Gly-Gly-AMP + diphosphate [RHEA:43616]
Member: tRNA carboxymethyluridine synthase (EC 2.3.1.311). Genes: TRUGW13939_08008 (A0A7H8R3H5)
  uridine(34) in tRNA + acetyl-CoA + S-adenosyl-L-methionine + H2O = 5-(carboxymethyl)uridine(34) in tRNA + 5'-deoxyadenosine + L-methionine + CoA + 2 H(+) [RHEA:61020]
Other members. Genes: NCS6 (TRUGW13939_00508, A0A7H8QHH9), TRUGW13939_03403 (A0A7H8QQY5), TRUGW13939_04197 (A0A7H8QT40), TRUGW13939_05538 (A0A7H8QX89), NCS2 (TRUGW13939_06387, A0A7H8R0J7), TRUGW13939_07244 (A0A7H8R159), URM1 (TRUGW13939_07245, A0A7H8R5I3)
